Prephenate biosynthesis in Trinickia symbiotica

Class: Metabolic intermediate biosynthesis. Proteins placed by automatic annotation (unreviewed entries).

Sub-pathway: prephenate from chorismate
Step 1 of 1: chorismate mutase (EC 5.4.99.5). Genes: C0Z20_10370 (A0A2N7X6C7)
  chorismate = prephenate [RHEA:13897]
Step 1 of 1: chorismate mutase (EC 5.4.99.5); prephenate dehydratase (EC 4.2.1.51). Genes: C0Z20_16865 (A0A2N7X1U7)
  chorismate = prephenate [RHEA:13897]
  prephenate + H(+) = 3-phenylpyruvate + CO2 + H2O [RHEA:21648]
